Cobalamine/B12 biosynthesis in Fuerstiella marisgermanici NH11

Genome GCF_001983935.1 (Planctomycetota); 4 of 24 orthologous groups present.

- CysG, Uroporphyrinogen-III C-methyltransferase (COG0007; EC 2.1.1.107): Fuma_RS22060 (WP_229360708.1, 504 aa)
  uroporphyrinogen III + 2 S-adenosyl-L-methionine = precorrin-2 + 2 S-adenosyl-L-homocysteine + H(+)
- CobL, Precorrin-6B methylase 2 (COG2242; EC 2.1.1.132): Fuma_RS27990 (WP_077027022.1, 286 aa)
  precorrin-6B + 2 S-adenosyl-L-methionine = precorrin-8X + 2 S-adenosyl-L-homocysteine + CO2 + 3 H(+)
- PduO, Cob(II)alamin adenosyltransferase (COG2096; EC 2.5.1.17): Fuma_RS33010 (WP_077027868.1, 190 aa)
  (1) 2 cob(II)alamin + reduced [electron-transfer flavoprotein] + 2 ATP = 2 adenosylcob(III)alamin + 2 triphosphate + oxidized [electron-transfer flavoprotein] + 3 H(+). (2) 2 cob(II)yrinate a,c diamide + reduced [electron-transfer flavoprotein] + 2 ATP = 2 adenosylcob(III)yrinate a,c-diamide + 2 triphosphate + oxidized [electron-transfer flavoprotein] + 3 H(+)
- SirB, Sirohydrochlorin ferrochelatase (COG2138; EC 4.99.1.3): Fuma_RS25180 (WP_077026550.1, 153 aa)
  (1) Co-sirohydrochlorin + 2 H(+) = sirohydrochlorin + Co(2+). (2) Co-precorrin-2 + 3 H(+) = precorrin-2 + Co(2+)
Not found in this genome: CobF (COG2243), CobJ (COG1010), CobM (COG2875), CobK (COG2099), CobL (COG2241), CobH (COG2082), CobB (COG1797), CobN (COG1429), CobT2 (COG4547), BtuR (COG2109), CobQ (COG1492), CbiB (COG1270), CobY (COG2266), CobU (COG2087), CobS (COG0368), CbiK (COG4822), CbiG (COG2073), CbiD (COG1903), CobT (COG2038), CbiZ (COG1865)
